N(7)-methylguanine-tRNA biosynthesis in Paracoccus hibiscisoli

Class: tRNA modification. Proteins placed by automatic annotation (unreviewed entries).

Member: tRNA (guanine(46)-N(7))-methyltransferase (EC 2.1.1.33). Genes: trmB (FA740_10005, A0A4U0QQR3)
  guanosine(46) in tRNA + S-adenosyl-L-methionine = N(7)-methylguanosine(46) in tRNA + S-adenosyl-L-homocysteine [RHEA:42708]
